Photosystem II in Hymenobacter swuensis DY53

Genome GCF_000576555.1 (Bacteroidota); 1 of 26 orthologous groups present.

- PsbP, Photosystem II reaction center protein P, PsbP (COG5730): HSW_RS13200 (WP_197031875.1, 656 aa)
Not found in this genome: PsbA (COG5716), PsbB (COG5717), PsbC (COG5718), PsbD (COG5719), PsbE (COG5720), PsbF (COG5721), PsbH (COG5722), PsbI (COG5723), PsbJ (COG5724), PsbK (COG5725), PsbL (COG5726), PsbM (COG5727), PsbN (COG5728), PsbO (COG5729), PsbT (COG5731), PsbW (COG5732), PsbX (COG5733), PsbY (COG5734), PsbZ (COG5735), Psb27 (COG5736), PsbU (COG5737), PsbV (COG5738), PsbQ (COG5739), THF1 (COG5740), Ycf12 (COG5741)
